A KEGG organism pathway
Organism: Ceratosolen solmsi marchali (fig wasp) (Eukaryotes > Animals > Insects > Hymenoptera)
Derived from the reference map by orthology, which does not show that the pathway is active here.

Reaction sequence 1 (genes listed for only part of it):
1) 1-Phosphatidyl-D-myo-inositol => (GlcNAc)1 (Ino-P)1. UDP-N-acetyl-D-glucosamine + 1-Phosphatidyl-D-myo-inositol <=> UDP + G00143 (R05916, EC 2.4.1.198). Catalysed by phosphatidylinositol N-acetylglucosaminyltransferase subunit A: PIG-A (105360264); phosphatidylinositol N-acetylglucosaminyltransferase subunit C: PIG-C (105360672); phosphatidylinositol N-acetylglucosaminyltransferase subunit Q: PIG-Q (105361701); phosphatidylinositol N-acetylglucosaminyltransferase subunit P: 105360248; dolichol phosphate-mannose biosynthesis regulatory protein: 105363112.
2) (GlcNAc)1 (Ino-P)1 => (GlcN)1 (Ino-P)1. G00143 + H2O <=> G00144 + Acetate (R05917, EC 3.5.1.89). Catalysed by N-acetylglucosaminylphosphatidylinositol deacetylase: PIG-L (105363537).
3) (GlcN)1 (Ino-P)1 => (GlcN)1 (Ino(acyl)-P)1. G00144 + Palmitoyl-CoA <=> G00145 + CoA (R05918, EC 2.3.-.-). Catalysed by glucosaminylphosphatidylinositol acyltransferase: 105367635.
4) (GlcN)1 (Ino(acyl)-P)1 => (GlcN)1 (Ino(acyl)-P)1 (Man)1. Dolichyl phosphate D-mannose + G00145 <=> Dolichyl phosphate + G00146 (R05919, EC 2.4.1.-). Catalysed by GPI mannosyltransferase 1 subunit M: 105361746; GPI mannosyltransferase 1 subunit X: 105368916.
5) (GlcN)1 (Ino(acyl)-P)1 (Man)1 <=> (GlcN)1 (Ino(acyl)-P)1 (Man)2. G00146 + Dolichyl phosphate D-mannose <=> G13128 + Dolichyl phosphate (R12350, EC 2.4.1.-). Catalysed by GPI mannosyltransferase 2: PIG-V (105364192).
6) (GlcN)1 (Ino(acyl)-P)1 (Man)2 <=> (GlcN)1 (Ino(acyl)-P)1 (Man)2 (EtN)1 (P)1. Reaction R12351. No gene is listed for this step.
7) (GlcN)1 (Ino(acyl)-P)1 (Man)2 (EtN)1 (P)1 => (GlcN)1 (Ino(acyl)-P)1 (Man)3 (EtN)1 (P)1. Reaction R05922. No gene is listed for this step.
8) (GlcN)1 (Ino(acyl)-P)1 (Man)3 (EtN)1 (P)1 => (GlcN)1 (Ino(acyl)-P)1 (Man)3 (EtN)2 (P)2. Phosphatidylethanolamine + G00149 <=> 1,2-Diacyl-sn-glycerol + G13044 (R08107, EC 2.7.-.-). Catalysed by GPI ethanolamine phosphate transferase 2/3 subunit F: PIG-F (105366136); GPI ethanolamine phosphate transferase 3 subunit O: PIG-O (105368222).
9) (GlcN)1 (Ino(acyl)-P)1 (Man)3 (EtN)2 (P)2 => (GlcN)1 (Ino(acyl)-P)1 (Man)3 (EtN)3 (P)3. Phosphatidylethanolamine + G13044 <=> 1,2-Diacyl-sn-glycerol + G13152 (R12702, EC 2.7.-.-). Catalysed by GPI ethanolamine phosphate transferase 2/3 subunit F: PIG-F; ethanolamine phosphate transferase 2 subunit G: PIG-G (105366335).

Reaction sequence 2 (genes listed for only part of it):
1) C22970 => C22971. Reaction R13398. No gene is listed for this step.
2) C22971 => C22963. C22971 + H2O <=> C22963 + Ethanolamine phosphate (R13399, EC 3.1.-.-). Catalysed by ethanolamine phosphate phosphodiesterase: PGAP5 (105361217).
3) C22963 => C22964. C22963 + H2O <=> C22964 + Unsaturated fatty acid (R13394, EC 3.1.1.-). Catalysed by post-GPI attachment to proteins factor 3: PGAP3 (105368614).
4) C22964 => C22965. C22964 + Stearoyl-CoA <=> C22965 + CoA (R13396, EC 2.3.1.-). Catalysed by post-GPI attachment to proteins factor 2: 105363725, 105363800.

Further reactions:
Dolichyl phosphate D-mannose + (GlcN)1 (Ino(acyl)-P)1 (Man)3 (EtN)1 (P)1 => (GlcN)1 (Ino(acyl)-P)1 (Man)4 (EtN)1 (P)1. Dolichyl phosphate D-mannose + G00149 <=> Dolichyl phosphate + G00140 (R07129, EC 2.4.1.-). Catalysed by GPI mannosyltransferase 4: PIG-Z (105365194).
(GlcN)1 (Ino(acyl)-P)1 (Man)4 (EtN)1 (P)1 + Phosphatidylethanolamine => (GlcN)1 (Ino(acyl)-P)1 (Man)4 (EtN)2 (P)2. Phosphatidylethanolamine + G00140 <=> 1,2-Diacyl-sn-glycerol + G00141 (R05923, EC 2.7.-.-). Catalysed by GPI ethanolamine phosphate transferase 2/3 subunit F: PIG-F; GPI ethanolamine phosphate transferase 3 subunit O: PIG-O.
(GlcN)1 (Ino(acyl)-P)1 (Man)4 (EtN)2 (P)2 + Phosphatidylethanolamine => (GlcN)1 (Ino(acyl)-P)1 (Man)4 (EtN)3 (P)3. Phosphatidylethanolamine + G00141 <=> 1,2-Diacyl-sn-glycerol + G00151 (R05924, EC 2.7.-.-). Catalysed by GPI ethanolamine phosphate transferase 2/3 subunit F: PIG-F; ethanolamine phosphate transferase 2 subunit G: PIG-G.
C22966 => C22967. C22966 + H2O <=> C22967 + Unsaturated fatty acid (R13395, EC 3.1.1.-). Catalysed by post-GPI attachment to proteins factor 3: PGAP3.

Other genes on the map:
PIG-S (105360117): GPI transamidase component PIG-S [K05291]
GAA1 (105360976): glycosylphosphatidylinositol anchor attachment 1 protein [K05289]
PIG-T (105361263): GPI transamidase component PIG-T [K05292]
PIG-U (105363371): phosphatidylinositol glycan anchor biosynthesis class U protein [K05293]
105367313: putative GPI-anchor transamidase [K05290]

Compounds on the reference map, across all species:
Palmitoyl-CoA; Hexadecanoic acid; Ethanolamine phosphate; Phosphatidylethanolamine; Stearoyl-CoA; 1-Phosphatidyl-D-myo-inositol; Cerotoyl-CoA; C22963; C22964; C22965; C22966; C22967; C22968; C22970; C22971; C22972; (GlcN)1 (Ino(acyl)-P)1 (Man)4 (EtN)1 (P)1; (GlcN)1 (Ino(acyl)-P)1 (Man)4 (EtN)2 (P)2; (GlcN)1 (Ino(acyl)-P)1 (Man)4 (EtN)3 (P)3 (protein)1; (GlcNAc)1 (Ino-P)1; (GlcN)1 (Ino-P)1; (GlcN)1 (Ino(acyl)-P)1; (GlcN)1 (Ino(acyl)-P)1 (Man)1; (GlcN)1 (Ino(acyl)-P)1 (Man)2 (EtN)1 (P)1; (GlcN)1 (Ino(acyl)-P)1 (Man)3 (EtN)1 (P)1; (GlcN)1 (Ino(acyl)-P)1 (Man)4 (EtN)3 (P)3; UDP-N-acetyl-D-glucosamine; Dolichyl phosphate D-mannose; 6-(alpha-D-glucosaminyl)-1D-myo-inositol; (GlcN)1 (Ino(acyl)-P)1 (Man)3 (EtN)2 (P)2; (GlcN)1 (Man)3 (EtN)2 (P)2 (protein)1 (Ino-P)1; (GlcN)1 (Ino(acyl)-P)1 (Man)2; (GlcN)1 (Ino(acyl)-P)1 (Man)3 (EtN)3 (P)3 (protein)1; (GlcN)1 (Man)3 (EtN)3 (P)3 (protein)1 (Ino-P)1; (GlcN)1 (Ino(acyl)-P)1 (Man)3 (EtN)3 (P)3; (GalNAc)1 (GlcN)1 (Man)3 (EtN)2 (P)2 (protein)1 (Ino-P)1; (Gal)1 (GalNAc)1 (GlcN)1 (Man)3 (EtN)2 (P)2 (protein)1 (Ino-P)1; (Gal)1 (GalNAc)1 (GlcN)1 (Man)3 (Neu5Ac)1 (EtN)2 (P)2 (protein)1 (Ino-P)1; (GlcN)1 (Man)4 (EtN)3 (P)3 (protein)1 (Ino-P)1; (GlcN)1 (Man)4 (EtN)3 (P)3 (protein)1 (Cer)1 (Ino-P)1; (GlcN)1 (Man)4 (EtN)2 (P)2 (protein)1 (Cer)1 (Ino-P)1; (GlcN)1 (Man)4 (EtN)1 (P)1 (protein)1 (Cer)1 (Ino-P)1; (GlcN)1 (Man)5 (EtN)1 (P)1 (protein)1 (Cer)1 (Ino-P)1; (GlcN)1 (Man)4 (EtN)2 (P)2 (protein)1 (Ino-P)1; (GlcN)1 (Man)4 (EtN)1 (P)1 (protein)1 (Ino-P)1

This pathway is Glycosylphosphatidylinositol (GPI)-anchor biosynthesis - Ceratosolen solmsi marchali (fig wasp).
KEGG pathway csol00563
Class: Metabolism > Glycan biosynthesis and metabolism

Cell surface proteins can be attached to the cell membrane via the glycolipid structure called glycosylphosphatidylinositol (GPI) anchor. Hundreds of GPI-anchored proteins have been identified in many eukaryotes ranging from protozoa and fungi to mammals. All protein-linked GPI anchors share a common core structure, characterized by the substructure Man (a1-4) GlcN (a1-6) myo-inositol-1P-lipid. Biosynthesis of GPI anchors proceeds in three stages: (i) preassembly of a GPI precursor in the ER membrane, (ii) attachment of the GPI to the C-terminus of a newly synthesized protein in the lumen of the ER, and (iii) lipid remodeling and/or carbohydrate side-chain modifications in the ER and the Golgi. Defects of GPI anchor biosynthesis gene result in a genetic disorder, paroxysmal nocturnal hemoglobinuria.

Related pathways:
N-Glycan biosynthesis; Glycerophospholipid metabolism
